Malonyl-CoA biosynthesis in Lacicoccus alkaliphilus DSM 16010

Class: Lipid metabolism. Proteins placed by automatic annotation (unreviewed entries).

Sub-pathway: malonyl-CoA from acetyl-CoA
Step 1 of 1: biotin carboxylase (EC 6.3.4.14). Genes: SAMN02745189_00443 (A0A1M7BGK5)
  N(6)-biotinyl-L-lysyl-[protein] + hydrogencarbonate + ATP = N(6)-carboxybiotinyl-L-lysyl-[protein] + ADP + phosphate + H(+) [RHEA:13501]
Step 1 of 1: acetyl-CoA carboxytransferase (EC 2.1.3.15). Genes: accD (SAMN02745189_00206, A0A1M7AMV7), accA (SAMN02745189_00207, A0A1M7AN55)
  N(6)-carboxybiotinyl-L-lysyl-[protein] + acetyl-CoA = N(6)-biotinyl-L-lysyl-[protein] + malonyl-CoA [RHEA:54728]
